A KEGG organism pathway
Organism: Caballeronia insecticola (Prokaryotes > Bacteria > Betaproteobacteria > Caballeronia)
Projected from a reference pathway through KEGG orthologs, so not all of it need apply to this organism.

Genes:
* nth (BRPE64_ACDS09030): endonuclease III [K10773; EC 3.2.2.-, 4.2.99.18]
* ung (BRPE64_ACDS24490): uracil-DNA glycosylase [K03648; EC 3.2.2.27]
* mutY (BRPE64_ACDS02470): A/G-specific DNA-adenine glycosylase [K03575; EC 3.2.2.31]
* BRPE64_BCDS10510: putative 3-methyladenine DNA glycosylase [K03652; EC 3.2.2.21]
* mutM (BRPE64_ACDS02460): formamidopyrimidine-DNA glycosylase [K10563; EC 3.2.2.23, 4.2.99.18]
* BRPE64_ACDS17840: HhH-GPD family protein [K01247; EC 3.2.2.21]
* alkA (BRPE64_DCDS03970): AlkA domain protein [K01247; EC 3.2.2.21]
* tag (BRPE64_ACDS01130): DNA-3-methyladenine glycosylase I [K01246; EC 3.2.2.20]
* BRPE64_ECDS03230: putative uncharacterized protein [K01246; EC 3.2.2.20]
* BRPE64_DCDS08970: uracil-DNA glycosylase superfamily [K03649; EC 3.2.2.28]
* BRPE64_ACDS11600: phage SPO1 DNA polymerase-related protein [K21929; EC 3.2.2.27]
* BRPE64_BCDS03100: phage SPO1 DNA polymerase-related protein [K21929; EC 3.2.2.27]
* BRPE64_DCDS02910: phage SPO1 DNA polymerase-related protein [K21929; EC 3.2.2.27]
* BRPE64_ACDS00500: exodeoxyribonuclease III Xth [K01142; EC 3.1.11.2]
* BRPE64_ACDS10060: exodeoxyribonuclease III [K01142; EC 3.1.11.2]
* BRPE64_BCDS02340: exodeoxyribonuclease III Xth [K01142; EC 3.1.11.2]
* polA (BRPE64_BCDS12210): DNA polymerase I [K02335; EC 2.7.7.7]
* recJ (BRPE64_ACDS18270): single-stranded-DNA-specific exonuclease RecJ [K07462; EC 3.1.-.-]
* ligA (BRPE64_ACDS11820): DNA ligase [K01972; EC 6.5.1.2]

The pathway described above: Base excision repair - Caballeronia insecticola
KEGG pathway buo03410
Class: Genetic Information Processing > Replication and repair
